Organism: Nocardioides pocheonensis. Proteins placed by automatic annotation (unreviewed entries).

Sub-pathway: phenylpyruvate from prephenate
Step 1 of 1: prephenate dehydratase (EC 4.2.1.51). Genes: EFL26_19195 (A0A3N0GJR4)
  prephenate + H(+) = 3-phenylpyruvate + CO2 + H2O [RHEA:21648]

Pathway: L-phenylalanine biosynthesis (amino-acid biosynthesis) in Nocardioides pocheonensis.
